Pathway: Caprolactam degradation - Cupriavidus oxalaticus
KEGG pathway cox00930
Organism: Cupriavidus oxalaticus (Prokaryotes > Bacteria > Betaproteobacteria > Cupriavidus)
Derived from the reference map by orthology, which does not show that the pathway is active here.
Class: Metabolism > Xenobiotics biodegradation and metabolism

[Reactions]
  epsilon-Caprolactone => 6-Hydroxyhexanoic acid. epsilon-Caprolactone + H2O <=> 6-Hydroxyhexanoic acid (R03751, EC 3.1.1.17). Catalysed by gluconolactonase: E0W60_02615, E0W60_28380.
  Adipyl-CoA => 5-Carboxy-2-pentenoyl-CoA. Adipyl-CoA + FAD <=> 5-Carboxy-2-pentenoyl-CoA + FADH2 (R06943, EC 1.3.99.-). Catalysed by acyl-CoA dehydrogenase: E0W60_25105, E0W60_05925.
  5-Carboxy-2-pentenoyl-CoA => (3S)-3-Hydroxyadipyl-CoA. 5-Carboxy-2-pentenoyl-CoA + H2O <=> (3S)-3-Hydroxyadipyl-CoA (R06942, EC 4.2.1.17). Catalysed by enoyl-CoA hydratase: E0W60_25590.
  Cyclohexyl isocyanide => N-Cyclohexylformamide. N-Cyclohexylformamide <=> Cyclohexyl isocyanide + H2O (R05771, EC 4.2.1.103). Catalysed by cyclohexyl-isocyanide hydratase: E0W60_30800, E0W60_30825, E0W60_28170.
